Sulfur metabolism - Pantoea jilinensis
KEGG pathway pji00920
Organism: Pantoea jilinensis (Prokaryotes > Bacteria > Enterobacteria > Pantoea)
Derived from the reference map by orthology, which does not show that the pathway is active here.
Only part of this genome's gene assignments is listed here.
Class: Metabolism > Energy metabolism

Assimilatory sulfate reduction, sulfate => H2S (module M00176, complete in this genome):
Step 1: Sulfate <=> Adenylyl sulfate. ATP + Sulfate <=> Diphosphate + Adenylyl sulfate (R00529, EC 2.7.7.4). Catalysed by sulfate adenylyltransferase subunit 1: cysN (KTJ90_04160); sulfate adenylyltransferase subunit 2: cysD (KTJ90_04155).
Step 2: Adenylyl sulfate => 3'-Phosphoadenylyl sulfate. ATP + Adenylyl sulfate <=> ADP + 3'-Phosphoadenylyl sulfate (R00509, EC 2.7.1.25). Catalysed by adenylylsulfate kinase: cysC (KTJ90_04165).
Step 3: 3'-Phosphoadenylyl sulfate => Sulfite. Reaction R02021.
Step 4: Sulfite <=> Hydrogen sulfide. Hydrogen sulfide + 3 NADP+ + 3 H2O <=> Sulfite + 3 NADPH + 3 H+ (R00858, EC 1.8.1.2). Catalysed by sulfite reductase (NADPH) hemoprotein beta-component: cysI (KTJ90_04130).

Cysteine biosynthesis, serine => cysteine (module M00021, complete in this genome):
Step 1: L-Serine => O-Acetyl-L-serine. L-Serine + Acetyl-CoA <=> O-Acetyl-L-serine + CoA (R00586, EC 2.3.1.30). Catalysed by serine O-acetyltransferase: cysE (KTJ90_00700).
Step 2: O-Acetyl-L-serine + Hydrogen sulfide => L-Cysteine. O-Acetyl-L-serine + Hydrogen sulfide <=> L-Cysteine + Acetate (R00897, EC 2.5.1.47). Catalysed by cysteine synthase: cysK (KTJ90_05420).

Further reactions:
* 3'-Phosphoadenylyl sulfate => Adenylyl sulfate. 3'-Phosphoadenylyl sulfate + H2O <=> Adenylyl sulfate + Orthophosphate (R00508, EC 3.1.3.7). Catalysed by 3'(2'), 5'-bisphosphate nucleotidase: cysQ (KTJ90_02650).
* O-Succinyl-L-homoserine + Hydrogen sulfide => Succinate + L-Homocysteine. O-Succinyl-L-homoserine + Hydrogen sulfide <=> L-Homocysteine + Succinate (R01288, EC 2.5.1.48). Catalysed by cystathionine gamma-synthase: metB (KTJ90_00835).
* Thiosulfate => Sulfite. Thiosulfate + Cyanide ion <=> Sulfite + Thiocyanate (R01931, EC 2.8.1.1). Catalysed by thiosulfate/3-mercaptopyruvate sulfurtransferase: sseA (KTJ90_05000); thiosulfate sulfurtransferase: glpE (KTJ90_01710).
* L-Homoserine => O-Succinyl-L-homoserine. Succinyl-CoA + L-Homoserine <=> CoA + O-Succinyl-L-homoserine (R01777, EC 2.3.1.46). Catalysed by homoserine O-succinyltransferase/O-acetyltransferase: metA (KTJ90_17865).
* Taurine => Sulfite. Taurine + 2-Oxoglutarate + Oxygen <=> Sulfite + Aminoacetaldehyde + Succinate + CO2 (R05320, EC 1.14.11.17). Catalysed by taurine dioxygenase: tauD (KTJ90_01970).
* Alkanesulfonate => Sulfite. Alkanesulfonate + Reduced FMN + Oxygen <=> Aldehyde + FMN + Sulfite + H2O (R07210, EC 1.14.14.5). Catalysed by FMN reductase: ssuE (KTJ90_12650); alkanesulfonate monooxygenase: ssuD (KTJ90_12660), ssuD (KTJ90_18985).
* Methanesulfonic acid => Sulfite. Methanesulfonic acid + Reduced FMN + Oxygen <=> FMN + Sulfite + H2O + Formaldehyde (R10206, EC 1.14.14.34, 1.14.14.5). Catalysed by FMN reductase: ssuE; alkanesulfonate monooxygenase: ssuD.

Other genes on the map:
* cysA (KTJ90_05380): sulfate/thiosulfate ABC transporter ATP-binding protein CysA [K02045; EC 7.3.2.3]
* cysT (KTJ90_05370): sulfate/thiosulfate ABC transporter permease CysT [K02046]
* cysW (KTJ90_05375): sulfate/thiosulfate ABC transporter permease CysW [K02047]
* KTJ90_05365: sulfate ABC transporter substrate-binding protein [K02048]
* tauB (KTJ90_01960): taurine ABC transporter ATP-binding subunit [K10831; EC 7.6.2.7]
* tauA (KTJ90_01955): taurine ABC transporter substrate-binding protein [K15551]
* tauC (KTJ90_01965): taurine ABC transporter permease TauC [K15552]
* KTJ90_12655: sulfonate ABC transporter substrate-binding protein [K15553]
* KTJ90_18995: sulfonate ABC transporter substrate-binding protein [K15553]
* ssuC (KTJ90_12665): aliphatic sulfonate ABC transporter permease SsuC [K15554]
* ssuB (KTJ90_12670): aliphatic sulfonates ABC transporter ATP-binding protein [K15555; EC 7.6.2.14]
* KTJ90_00740: sulfate ABC transporter substrate-binding protein [K23163]

Modules complete in this genome:
* Cysteine biosynthesis, serine => cysteine (M00021)
* Assimilatory sulfate reduction, sulfate => H2S (M00176)
